FMN biosynthesis in Botrytis galanthina

Class: Cofactor biosynthesis. Proteins placed by automatic annotation (unreviewed entries).

Sub-pathway: FMN from riboflavin (ATP route)
Step 1 of 1: riboflavin kinase (EC 2.7.1.26). Genes: BGAL_0131g00130 (A0A4S8QZQ3)
  riboflavin + ATP = FMN + ADP + H(+) [RHEA:14357]
